# omeprazole pharmacodynamics pathway

Organism: Ictidomys tridecemlineatus
Source: Rat Genome Database Pathway Ontology annotations
Evidence codes: ISO sequence orthology

The pathway of omeprazole-target interaction and of the biochemical or physiological responses to drug. Omeprazole is a representative compound of a class of proton pump inhibitors used in the treatment of acid-related disorders. Genetic variations can cause differences in the response of the organism to the drug.

Genes annotated directly: ISO from SMPDB (11):
Atp4a, Atp4b, Ca1, Cckbr, Chrm3, Clic2, Gast, Hrh2, Slc26a3, Sst, Sstr4

Identifier: PW:0000769
Parent terms: is a omeprazole drug pathway
